Glycine, serine and threonine metabolism in Stutzerimonas nosocomialis
Subsystem of 1056496.3 (emmamglass/ProbioticsAndWomensHealth), a genome-scale metabolic model of Stutzerimonas nosocomialis. It holds 35 reactions and 65 genes.
The model file names no subsystems; reactions are grouped by the subsystem or pathway that their identifiers have in BiGG, VMH, KEGG or MetaCyc, so a group may be only a fragment of its pathway.
Gene identifiers with a prefix, such as this:HZT40_22850, appear to be sequence matches in KEGG and can belong to other species.

1. ATP:L-homoserine O-phosphotransferase, EC 2.7.1.39
   L-Homoserine + ATP => O-Phospho-L-homoserine + ADP + H+  (cytosol)
   Genes: this:HZT40_22850 or pre:PCA10_32870 or pall:UYA_00695 or haf:C8233_10065

2. O-Phospho-L-homoserine phospho-lyase (adding water), EC 4.2.3.1, 4.2.99.2
   H2O + O-Phospho-L-homoserine => Phosphate + L-Threonine  (cytosol)
   Genes: psed:DM292_13280

3. Threonine Aldolase, EC 4.1.2.5
   L-Threonine <=> Glycine + Acetaldehyde  (cytosol)
   Genes: pstt:CH92_07810 or pau:PA14_71440

4. 5,10-Methylenetetrahydrofolate:glycine hydroxymethyltransferase, EC 2.1.2.1
   L-Serine + Tetrahydrofolate <=> Glycine + 5-10-Methylenetetrahydrofolate + H2O  (cytosol)
   Genes: pstt:CH92_03760 or psr:PSTAA_0902 or min:Minf_1669 or aji:C0Z10_10315

5. Glycine Transaminase, EC 2.6.1.4, 2.6.1.44
   L-Glutamate + Glyoxalate <=> 2-Oxoglutarate + Glycine  (cytosol)
   Genes: pstt:CH92_05385

6. L-2,4-diaminobutyrate:2-oxoglutarate 4-aminotransferase, EC 2.6.1.-, 2.6.1.76
   L-Glutamate + L-Aspartate4-semialdehyde <=> L-2,4-Diaminobutyrate + 2-Oxoglutarate  (cytosol)
   Genes: pall:UYA_00190 or psj:PSJM300_01245 or mmob:F6R98_00885

7. rxn07840, EC 1.14.11.-, 1.14.11.55
   O2 + 2-Oxoglutarate + Ectoine => 5-Hydroxyectoine + CO2 + Succinate  (cytosol)
   Genes: psh:Psest_4093 or cpi:Cpin_5186

8. 3Php Transaminase, EC 2.6.1.52
   2-Oxoglutarate + phosphoserine <=> L-Glutamate + 3-Phosphonooxypyruvate  (cytosol)
   Genes: psj:PSJM300_11415

9. Phosphoglycerate Dehydrogenase, EC 1.1.1.95
   3-Phosphoglycerate + NAD <=> 3-Phosphonooxypyruvate + NADH + H+  (cytosol)
   Genes: hyn:F9K07_10310 or bxe:Bxe_B1744 or pstt:CH92_01640 or labt:FIU93_28855 or pstt:CH92_10740

10. N2-acetyl-L-2,4-diaminobutanoate amidohydrolase, EC 3.5.1.-, 3.5.1.125
   H2O + (2S)-2-acetamido-4-aminobutanoate <=> Acetate + L-2,4-Diaminobutyrate  (cytosol)
   Genes: daa:AKL17_0185 or pall:UYA_00165

11. Serine--Glyoxylate Aminotransferase, EC 2.6.1.45
   Glyoxalate + L-Serine <=> Glycine + Hydroxypyruvate  (cytosol)
   Genes: pstt:CH92_05385

12. Rxn0-5234.M.Chlamyexp.L-Allo-Threonine, EC 4.1.2.48, 4.1.2.49, 4.1.2.5
   L-Allothreonine <=> Glycine + Acetaldehyde  (cytosol)
   Genes: pstt:CH92_07810 or pau:PA14_71440

13. Glycine-Cleavage Complex (Lipoylprotein), Mitochondrial, EC 1.4.4.2
   Glycine + H+ + Lipoylprotein <=> CO2 + S-Aminomethyldihydrolipoylprotein  (cytosol)
   Genes: pstt:CH92_20270

14. S-Aminomethyldihydrolipoylprotein:(6S)-Tetrahydrofolate Aminomethyltransferase (Ammonia-Forming), EC 2.1.2.10
   S-Aminomethyldihydrolipoylprotein + Tetrahydrofolate <=> NH3 + 5-10-Methylenetetrahydrofolate + Dihydrolipolprotein  (cytosol)
   Genes: nio:NITINOP_1918 or psr:PSTAA_4214

15. dihydrolipoylprotein:NAD+ oxidoreductase, EC 1.8.1.4
   Dihydrolipolprotein + NAD <=> Lipoylprotein + NADH + H+  (cytosol)
   Genes: psa:PST_1877 or cck:Ccar_18810

16. D-Glycerate Dehydrogenase, EC 1.1.1.79, 1.1.1.81
   Glycerate + NADP <=> Hydroxypyruvate + NADPH + H+  (cytosol)
   Genes: pall:UYA_05720 or pstu:UIB01_14105

17. D-Glycerate Dehydrogenase, EC 1.1.1.26, 1.1.1.29, 1.1.1.81
   NAD + Glycerate <=> NADH + H+ + Hydroxypyruvate  (cytosol)
   Genes: pall:UYA_05720 or pstt:CH92_04915 or pstu:UIB01_14105

18. Serine--Pyruvate Aminotransferase, EC 2.6.1.51
   Pyruvate + L-Serine <=> L-Alanine + Hydroxypyruvate  (cytosol)
   Genes: pstt:CH92_05385

19. L-serine dehydratase, EC 4.3.1.19
   L-Threonine => NH3 + 2-Oxobutyrate  (cytosol)
   Genes: psr:PSTAA_0458 or pmk:MDS_0054 or psr:PSTAA_3835

20. Creatine amidinohydrolase, EC 3.5.3.3
   Creatine + H2O => Urea + Sarcosine  (cytosol)
   Genes: cfn:CFAL_02435

21. SARCOX-RXN, EC 1.5.3.1
   H2O + O2 + Sarcosine => Formaldehyde + H2O2 + Glycine  (cytosol)
   Genes: pre:PCA10_04460 or pcq:PcP3B5_01350 or plul:FOB45_26145 or pstt:CH92_03740

22. L-O-Phosphoserine phosphohydrolase, EC 3.1.3.3
   phosphoserine + H2O => Phosphate + L-Serine  (cytosol)
   Genes: pre:PCA10_32870 or palc:A0T30_04820

23. Cdp-Diacylglycerol:L-Serine 3-Phosphatidyltransferase, EC 2.7.8.8
   CDP-diacylglycerol + L-Serine <=> ps_BS + CMP + H+  (cytosol)
   Genes: psj:PSJM300_04330

24. L-Serine Ammonia-Lyase, EC 4.2.1.13, 4.3.1.17, 4.3.1.19
   L-Serine => NH3 + Pyruvate  (cytosol)
   Genes: pset:THL1_347 or psr:PSTAA_0458 or pmk:MDS_0054 or psr:PSTAA_3835

25. Tryptophan Synthase, EC 4.2.1.20
   L-Serine + Indoleglycerol phosphate <=> H2O + L-Tryptophan + Glyceraldehyde3-phosphate  (cytosol)
   Genes: psr:PSTAA_3061 or pstt:CH92_00355 or pstt:CH92_00360

26. Ectoine hydro-lyase, EC 4.2.1.108
   N-gamma-Acetyldiaminobutyrate <=> Ectoine + H2O  (cytosol)
   Genes: pstt:CH92_00970

27. R09800, EC 3.5.4.44
   H2O + Ectoine <=> (2S)-2-acetamido-4-aminobutanoate  (cytosol)
   Genes: hla:Hlac_1051 or bco:Bcell_3360 or pmk:MDS_0056

28. Homoserine Dehydrogenase, EC 1.1.1.3
   NAD + L-Homoserine <=> NADH + H+ + L-Aspartate4-semialdehyde  (cytosol)
   Genes: psj:PSJM300_04615 or orn:DV701_08350

29. Aspartate-Semialdehyde Dehydrogenase, EC 1.2.1.11
   4-Phospho-L-aspartate + NADPH + H+ <=> L-Aspartate4-semialdehyde + NADP + Phosphate  (cytosol)
   Genes: psil:PMA3_09030 or kci:CKCE_0405 or psh:Psest_2588

30. Homoserine Dehydrogenase, EC 1.1.1.3
   NADP + L-Homoserine <=> NADPH + H+ + L-Aspartate4-semialdehyde  (cytosol)
   Genes: psj:PSJM300_04615 or orn:DV701_08350

31. L-Aspartate-4-semialdehyde:NAD+ oxidoreductase, EC 1.2.1.-, 1.2.1.M5
   H2O + NAD + L-Aspartate4-semialdehyde => NADH + L-Aspartate + 2 H+  (cytosol)
   Genes: pstt:CH92_00125

32. Aspartate Kinase, EC 2.7.2.4
   ATP + L-Aspartate <=> ADP + 4-Phospho-L-aspartate  (cytosol)
   Genes: pstt:CH92_00960 or psz:PSTAB_1311

33. choline,reduced-ferredoxin:oxygen oxidoreductase, EC 1.14.15.7
   O2 + 2 H+ + Choline + 2 Reducedferredoxin <=> 2 H2O + Betaine aldehyde + 2 Oxidizedferredoxin  (cytosol)
   Genes: pall:UYA_15230 or pmad:BAY61_13365

34. Betaine-Aldehyde Dehydrogenase, EC 1.2.1.8
   Betaine aldehyde + H2O + NAD <=> BET + NADH + 2 H+  (cytosol)
   Genes: pfv:Psefu_4139 or pstt:CH92_11605 or pcq:PcP3B5_07990 or snj:A7E77_00810

35. P-Cumic Alcohol:Nadp+ Oxidoreductase, EC 1.2.1.8
   H2O + NADP + Betaine aldehyde <=> NADPH + 2 H+ + BET  (cytosol)
   Genes: pfv:Psefu_4139 or pstt:CH92_11605 or pcq:PcP3B5_07990 or snj:A7E77_00810

Genes: this:HZT40_22850, pre:PCA10_32870, pall:UYA_00695, haf:C8233_10065, pstt:CH92_03760, psr:PSTAA_0902, min:Minf_1669, aji:C0Z10_10315, cfn:CFAL_02435, pall:UYA_05720, pstu:UIB01_14105, pstt:CH92_04915, psil:PMA3_09030, kci:CKCE_0405, psh:Psest_2588, psj:PSJM300_04330, pfv:Psefu_4139, pstt:CH92_11605, pcq:PcP3B5_07990, snj:A7E77_00810, pset:THL1_347, psr:PSTAA_0458, pmk:MDS_0054, psr:PSTAA_3835, pre:PCA10_04460, pcq:PcP3B5_01350, plul:FOB45_26145, pstt:CH92_03740, palc:A0T30_04820, pstt:CH92_00970, pall:UYA_00190, psj:PSJM300_01245, mmob:F6R98_00885, psa:PST_1877, cck:Ccar_18810, psh:Psest_4093, cpi:Cpin_5186, hla:Hlac_1051, bco:Bcell_3360, pmk:MDS_0056, hyn:F9K07_10310, bxe:Bxe_B1744, pstt:CH92_01640, labt:FIU93_28855, pstt:CH92_10740, psr:PSTAA_3061, pstt:CH92_00355, pstt:CH92_00360, psj:PSJM300_04615, orn:DV701_08350, pstt:CH92_05385, psj:PSJM300_11415, pall:UYA_15230, pmad:BAY61_13365, pstt:CH92_07810, pau:PA14_71440, daa:AKL17_0185, pall:UYA_00165, nio:NITINOP_1918, psr:PSTAA_4214, pstt:CH92_00960, psz:PSTAB_1311, pstt:CH92_00125, psed:DM292_13280, pstt:CH92_20270